Organism: Saliniradius amylolyticus. Proteins placed by automatic annotation (unreviewed entries).

Sub-pathway: 5-aminolevulinate from L-glutamyl-tRNA(Glu)
Step 1 of 2: glutamyl-tRNA reductase (EC 1.2.1.70). Genes: hemA (HMF8227_01011, A0A2S2E2L0)
  (S)-4-amino-5-oxopentanoate + tRNA(Glu) + NADP(+) = L-glutamyl-tRNA(Glu) + NADPH + H(+) [RHEA:12344]
Step 2 of 2: glutamate-1-semialdehyde 2,1-aminomutase (EC 5.4.3.8). Genes: hemL (HMF8227_00488, A0A2S2E008)
  (S)-4-amino-5-oxopentanoate = 5-aminolevulinate [RHEA:14265]

Sub-pathway: coproporphyrinogen-III from 5-aminolevulinate
Step 1 of 4: porphobilinogen synthase (EC 4.2.1.24). Genes: hemB (HMF8227_02811, A0A2S2E7S1)
  2 5-aminolevulinate = porphobilinogen + 2 H2O + H(+) [RHEA:24064]
Step 2 of 4: hydroxymethylbilane synthase (EC 2.5.1.61). Genes: hemC (HMF8227_02894, A0A2S2E730)
  4 porphobilinogen + H2O = hydroxymethylbilane + 4 NH4(+) [RHEA:13185]
Step 4 of 4: uroporphyrinogen decarboxylase (EC 4.1.1.37). Genes: hemE (HMF8227_02819, A0A2S2E6K5)
  uroporphyrinogen III + 4 H(+) = coproporphyrinogen III + 4 CO2 [RHEA:19865]

Sub-pathway: protoporphyrinogen-IX from coproporphyrinogen-III (AdoMet route)
Step 1 of 1: coproporphyrinogen dehydrogenase (EC 1.3.98.3). Genes: HMF8227_02971 (A0A2S2E727)
  coproporphyrinogen III + 2 S-adenosyl-L-methionine = protoporphyrinogen IX + 2 5'-deoxyadenosine + 2 L-methionine + 2 CO2 [RHEA:15425]

Sub-pathway: protoporphyrinogen-IX from coproporphyrinogen-III (O2 route)
Step 1 of 1: coproporphyrinogen oxidase (EC 1.3.3.3). Genes: cpoX (HMF8227_00029, A0A2S2DZ32)
  coproporphyrinogen III + O2 + 2 H(+) = protoporphyrinogen IX + 2 CO2 + 2 H2O [RHEA:18257]

Sub-pathway: protoporphyrin-IX from protoporphyrinogen-IX
Step 1 of 1. Genes: HMF8227_00492 (A0A2S2E015)
  protoporphyrinogen IX + 3 A = protoporphyrin IX + 3 AH2 [RHEA:62000]

Pathway: protoporphyrin-IX biosynthesis (porphyrin-containing compound metabolism) in Saliniradius amylolyticus.
